Pyridoxine 5'-phosphate biosynthesis in Sphingomonas glacialis

Class: Cofactor biosynthesis. Proteins placed by automatic annotation (unreviewed entries).

Sub-pathway: pyridoxine 5'-phosphate from D-erythrose 4-phosphate
Step 4 of 5: 4-hydroxythreonine-4-phosphate dehydrogenase (EC 1.1.1.262). Genes: pdxA (EAH76_04485, A0A502FXI8)
  4-(phosphooxy)-L-threonine + NAD(+) = 3-amino-2-oxopropyl phosphate + CO2 + NADH [RHEA:32275]
Step 5 of 5: pyridoxine 5'-phosphate synthase (EC 2.6.99.2). Genes: pdxJ (EAH76_13865, A0A502FU61)
  3-amino-2-oxopropyl phosphate + 1-deoxy-D-xylulose 5-phosphate = pyridoxine 5'-phosphate + phosphate + 2 H2O + H(+) [RHEA:15265]
